Polypeptide chain elongation in Puniceicoccus vermicola

Class: Protein biosynthesis. Proteins placed by automatic annotation (unreviewed entries).

Other members. Genes: efp (H5P30_03990, A0A7X1E2Y2)
